# Amino acid metabolism > biosynthesis > pyruvate family > pyruvate-derived amino acids > acetolactate synthase complex > catalytic subunit

Organism: Aegilops tauschii
Source: MapMan bin assignment (PLAZA 5.0)

Genes assigned to this bin (1):
- AET6Gv20724500

Identifier: 4.1.3.2.1.1
Parent bin: Amino acid metabolism > biosynthesis > pyruvate family > pyruvate-derived amino acids > acetolactate synthase complex
